Organism: Spirosoma oryzae. Proteins placed by automatic annotation (unreviewed entries).

Sub-pathway: XMP from IMP
Step 1 of 1: IMP dehydrogenase (EC 1.1.1.205). Genes: guaB (CLV58_10421, A0A2T0TB49)
  IMP + NAD(+) + H2O = XMP + NADH + H(+) [RHEA:11708]

Pathway: XMP biosynthesis via de novo pathway (purine metabolism) in Spirosoma oryzae.
